Protein homeostasis > autophagy > phagophore expansion > membrane shuttling > ATG9-2-18 membrane-recruiting complex > component ATG18
Zostera marina, MapMan bin assignment (PLAZA 5.0)

Identifier: 19.3.3.5.1.3
Parent bin: Protein homeostasis > autophagy > phagophore expansion > membrane shuttling > ATG9-2-18 membrane-recruiting complex

Genes assigned to this bin (5):
Zosma06g22110, Zosma03g31800, Zosma03g12480, Zosma01g11850, Zosma01g20390
